Pathway: Pinene, camphor and geraniol degradation - Mangrovibacter phragmitis
KEGG pathway mphg00907
Organism: Mangrovibacter phragmitis (Prokaryotes > Bacteria > Enterobacteria > Mangrovibacter)
Genes are placed on KEGG's reference pathway by orthology. The organism may not use every step.
Class: Metabolism > Metabolism of terpenoids and polyketides

## Reactions
* Geraniol => Geranial. Geraniol + NADP+ <=> Geranial + NADPH + H+ (R03581, EC 1.1.1.183). Catalysed by alcohol/geraniol dehydrogenase (NADP+): MPHASIOC01_004844.
* 7-Methyl-3-oxo-6-octenoyl-CoA => 5-Methylhex-4-enoyl-CoA. 7-Methyl-3-oxo-6-octenoyl-CoA + CoA <=> 5-Methylhex-4-enoyl-CoA + Acetyl-CoA (R08091, EC 2.3.1.16). Catalysed by acetyl-CoA acyltransferase: fadI (MPHASIOC01_002661), fadA (MPHASIOC01_005204).
* (2E)-5-Methylhexa-2,4-dienoyl-CoA => 3-Hydroxy-5-methylhex-4-enoyl-CoA. (2E)-5-Methylhexa-2,4-dienoyl-CoA + H2O <=> 3-Hydroxy-5-methylhex-4-enoyl-CoA (R08093, EC 4.2.1.17). Catalysed by 3-hydroxyacyl-CoA dehydrogenase / enoyl-CoA hydratase / 3-hydroxybutyryl-CoA epimerase: fadJ (MPHASIOC01_002660); 3-hydroxyacyl-CoA dehydrogenase / enoyl-CoA hydratase / 3-hydroxybutyryl-CoA epimerase / enoyl-CoA isomerase: fadB (MPHASIOC01_005203).
* 3-Hydroxy-5-methylhex-4-enoyl-CoA => 5-Methyl-3-oxo-4-hexenoyl-CoA. 3-Hydroxy-5-methylhex-4-enoyl-CoA + NAD+ <=> 5-Methyl-3-oxo-4-hexenoyl-CoA + NADH + H+ (R08094, EC 1.1.1.35). Catalysed by 3-hydroxyacyl-CoA dehydrogenase / enoyl-CoA hydratase / 3-hydroxybutyryl-CoA epimerase: fadJ; 3-hydroxyacyl-CoA dehydrogenase / enoyl-CoA hydratase / 3-hydroxybutyryl-CoA epimerase / enoyl-CoA isomerase: fadB.
* 5-Methyl-3-oxo-4-hexenoyl-CoA => 3-Methylcrotonyl-CoA. 5-Methyl-3-oxo-4-hexenoyl-CoA + CoA <=> 3-Methylcrotonyl-CoA + Acetyl-CoA (R08095, EC 2.3.1.16). Catalysed by acetyl-CoA acyltransferase: fadI, fadA.
* cis-2-Methyl-5-isopropylhexa-2,5-dienoyl-CoA => 3-Hydroxy-2,6-dimethyl-5-methylene-heptanoyl-CoA. cis-2-Methyl-5-isopropylhexa-2,5-dienoyl-CoA + H2O <=> 3-Hydroxy-2,6-dimethyl-5-methylene-heptanoyl-CoA (R06411, EC 4.2.1.17). Catalysed by 3-hydroxyacyl-CoA dehydrogenase / enoyl-CoA hydratase / 3-hydroxybutyryl-CoA epimerase: fadJ; 3-hydroxyacyl-CoA dehydrogenase / enoyl-CoA hydratase / 3-hydroxybutyryl-CoA epimerase / enoyl-CoA isomerase: fadB.
* trans-2-Methyl-5-isopropylhexa-2,5-dienoyl-CoA => 3-Hydroxy-2,6-dimethyl-5-methylene-heptanoyl-CoA. trans-2-Methyl-5-isopropylhexa-2,5-dienoyl-CoA + H2O <=> 3-Hydroxy-2,6-dimethyl-5-methylene-heptanoyl-CoA (R06412, EC 4.2.1.17). Catalysed by 3-hydroxyacyl-CoA dehydrogenase / enoyl-CoA hydratase / 3-hydroxybutyryl-CoA epimerase: fadJ; 3-hydroxyacyl-CoA dehydrogenase / enoyl-CoA hydratase / 3-hydroxybutyryl-CoA epimerase / enoyl-CoA isomerase: fadB.
* Nerol => cis-Citral. Nerol + NADP+ <=> cis-Citral + NADPH + H+ (R08083, EC 1.1.1.183). Catalysed by alcohol/geraniol dehydrogenase (NADP+): MPHASIOC01_004844.
